Organism: Pygoscelis adeliae. Proteins placed by automatic annotation (unreviewed entries).

Sub-pathway: L-arginine from L-ornithine and carbamoyl phosphate
Step 2 of 3: argininosuccinate synthase (EC 6.3.4.5). Genes: AS28_01157 (A0A093R467)
  L-citrulline + L-aspartate + ATP = 2-(N(omega)-L-arginino)succinate + AMP + diphosphate + H(+) [RHEA:10932]

Pathway: L-arginine biosynthesis (amino-acid biosynthesis) in Pygoscelis adeliae.
